Fatty acid biosynthesis in Loigolactobacillus rennini DSM 20253

Class: Lipid metabolism. Proteins placed by automatic annotation (unreviewed entries).

Member: beta-ketoacyl-[acyl-carrier-protein] synthase III (EC 2.3.1.180). Genes: fabH (FC24_GL001872, A0A0R2D7D1)
  malonyl-[ACP] + acetyl-CoA + H(+) = 3-oxobutanoyl-[ACP] + CO2 + CoA [RHEA:12080]
Other members. Genes: acpP (FC24_GL000045, A0A0R2D5V0)
